Lota lota
=========

Carbohydrate-active enzymes of this genome, by CAZy family (locus or protein name [GenBank protein]).
Taxonomy ID: 69944
Lineage: cellular organisms; Eukaryota; Opisthokonta; Metazoa; Eumetazoa; Bilateria; Deuterostomia; Chordata; Craniata; Vertebrata; Gnathostomata; Teleostomi; Euteleostomi; Actinopterygii; Actinopteri; Neopterygii; Teleostei; Osteoglossocephalai; Clupeocephala; Euteleosteomorpha; Neoteleostei; Eurypterygia; Ctenosquamata; Acanthomorphata; Paracanthopterygii; Zeiogadaria; Gadariae; Gadiformes; Gadoidei; Lotidae; Lota
Glycoside Hydrolases (GH) in 91 proteins; GlycosylTransferases (GT) in 257 proteins; Polysaccharide Lyases (PL) in 2 proteins; Carbohydrate Esterases (CE) in 2 proteins; Auxiliary Activitys (AA) in 1 proteins; Carbohydrate-Binding Modules (CBM) in 55 proteins

GH1 (2): LOTLOTBUR_LOCUS612 [CAL8244068.1]; LOTLOTBUR_LOCUS20302 [CAL8356342.1]
GH1+GH1 (2): LOTLOTBUR_LOCUS21494 [CAL8363232.1]; LOTLOTBUR_LOCUS3743 [CAL8264013.1]
GH1+GH1+GH1+GH1 (1): LOTLOTBUR_LOCUS4237 (fragment) [CAL8266320.1]
GH2 (2): LOTLOTBUR_LOCUS21575 [CAL8363633.1]; LOTLOTBUR_LOCUS7308 [CAL8283648.1]
GH13 (5): LOTLOTBUR_LOCUS2195 [CAL8254062.1]; LOTLOTBUR_LOCUS20088 [CAL8353934.1]; LOTLOTBUR_LOCUS7204 [CAL8283234.1]; LOTLOTBUR_LOCUS15402 [CAL8327158.1]; LOTLOTBUR_LOCUS6577 [CAL8279248.1]
GH13+GH133 (2): LOTLOTBUR_LOCUS6112 [CAL8276876.1]; LOTLOTBUR_LOCUS8865 [CAL8292113.1]
GH18 (2): LOTLOTBUR_LOCUS12141 [CAL8309640.1]; LOTLOTBUR_LOCUS17918 [CAL8341064.1]
GH18+CBM14 (7): LOTLOTBUR_LOCUS22591 [CAL8367373.1]; LOTLOTBUR_LOCUS17427 [CAL8338505.1]; LOTLOTBUR_LOCUS17920 [CAL8341071.1]; LOTLOTBUR_LOCUS17919 [CAL8341068.1]; LOTLOTBUR_LOCUS22590 [CAL8367370.1]; LOTLOTBUR_LOCUS17426 [CAL8338500.1]; LOTLOTBUR_LOCUS22586 [CAL8367359.1]
GH20 (4): LOTLOTBUR_LOCUS14180 [CAL8320516.1]; LOTLOTBUR_LOCUS11247 [CAL8304597.1]; LOTLOTBUR_LOCUS20288 [CAL8356271.1]; LOTLOTBUR_LOCUS14181 [CAL8320522.1]
GH23 (3): LOTLOTBUR_LOCUS16314 [CAL8332218.1]; LOTLOTBUR_LOCUS16313 [CAL8332212.1]; LOTLOTBUR_LOCUS15063 [CAL8325989.1]
GH27 (3): LOTLOTBUR_LOCUS3636 [CAL8263732.1]; LOTLOTBUR_LOCUS12866 [CAL8313683.1]; LOTLOTBUR_LOCUS1684 [CAL8248118.1]
GH29 (3): LOTLOTBUR_LOCUS9935 [CAL8297673.1]; LOTLOTBUR_LOCUS7398 [CAL8284084.1]; LOTLOTBUR_LOCUS9934 [CAL8297669.1]
GH30 (1): LOTLOTBUR_LOCUS1212 [CAL8247259.1]
GH31 (7): LOTLOTBUR_LOCUS3875 [CAL8264257.1]; LOTLOTBUR_LOCUS18480 [CAL8345431.1]; LOTLOTBUR_LOCUS7319 (fragment) [CAL8283692.1]; LOTLOTBUR_LOCUS20402 [CAL8356857.1]; LOTLOTBUR_LOCUS16006 [CAL8330794.1]; LOTLOTBUR_LOCUS17329 [CAL8337972.1]; LOTLOTBUR_LOCUS5334 [CAL8272510.1]
GH31+GH31 (1): LOTLOTBUR_LOCUS19417 [CAL8350989.1]
GH33 (3): LOTLOTBUR_LOCUS20012 [CAL8353578.1]; LOTLOTBUR_LOCUS10289 [CAL8299268.1]; LOTLOTBUR_LOCUS22026 [CAL8365073.1]
GH35 (5): LOTLOTBUR_LOCUS4663 [CAL8267753.1]; LOTLOTBUR_LOCUS19516 [CAL8351304.1]; LOTLOTBUR_LOCUS21749 [CAL8364240.1]; LOTLOTBUR_LOCUS16161 [CAL8331462.1]; LOTLOTBUR_LOCUS19517 [CAL8351308.1]
GH37 (1): LOTLOTBUR_LOCUS19657 [CAL8351878.1]
GH38 (4): LOTLOTBUR_LOCUS20276 [CAL8356210.1]; LOTLOTBUR_LOCUS16270 [CAL8331954.1]; LOTLOTBUR_LOCUS15566 [CAL8327680.1]; LOTLOTBUR_LOCUS21100 [CAL8359882.1]
GH39 (1): LOTLOTBUR_LOCUS18682 [CAL8346343.1]
GH47 (9): LOTLOTBUR_LOCUS13350 [CAL8316037.1]; LOTLOTBUR_LOCUS4126 [CAL8265987.1]; LOTLOTBUR_LOCUS2128 [CAL8249006.1]; LOTLOTBUR_LOCUS18606 [CAL8345966.1]; LOTLOTBUR_LOCUS23354 [CAL8369989.1]; LOTLOTBUR_LOCUS11890 [CAL8308919.1]; LOTLOTBUR_LOCUS17203 [CAL8337341.1]; LOTLOTBUR_LOCUS13466 [CAL8317830.1]; LOTLOTBUR_LOCUS14298 [CAL8321187.1]
GH56 (5): LOTLOTBUR_LOCUS17833 [CAL8340650.1]; LOTLOTBUR_LOCUS21191 [CAL8360374.1]; LOTLOTBUR_LOCUS23073 [CAL8368862.1]; LOTLOTBUR_LOCUS17220 [CAL8337426.1]; LOTLOTBUR_LOCUS23087 [CAL8368918.1]
GH59 (1): LOTLOTBUR_LOCUS7727 [CAL8285610.1]
GH63 (1): LOTLOTBUR_LOCUS16169 [CAL8331498.1]
GH65 (1): LOTLOTBUR_LOCUS20340 [CAL8356534.1]
GH79 (2): LOTLOTBUR_LOCUS14565 [CAL8322612.1]; LOTLOTBUR_LOCUS2618 [CAL8256429.1]
GH84 (3): LOTLOTBUR_LOCUS2635 [CAL8256539.1]; LOTLOTBUR_LOCUS15919 [CAL8330378.1]; LOTLOTBUR_LOCUS15406 [CAL8327170.1]
GH85 (1): LOTLOTBUR_LOCUS4912 [CAL8270505.1]
GH89 (1): LOTLOTBUR_LOCUS11058 [CAL8303615.1]
GH99 (3): LOTLOTBUR_LOCUS1491 [CAL8247731.1]; LOTLOTBUR_LOCUS7654 [CAL8285391.1]; LOTLOTBUR_LOCUS10086 [CAL8298288.1]
GH116 (1): LOTLOTBUR_LOCUS15001 [CAL8325715.1]
GHnc (1): LOTLOTBUR_LOCUS20325 [CAL8356458.1]
GT1 (14): LOTLOTBUR_LOCUS4629 [CAL8267619.1]; LOTLOTBUR_LOCUS10742 [CAL8302006.1]; LOTLOTBUR_LOCUS202 [CAL8243384.1]; LOTLOTBUR_LOCUS23173 [CAL8369263.1]; LOTLOTBUR_LOCUS15258 [CAL8326731.1]; LOTLOTBUR_LOCUS17467 [CAL8338708.1]; LOTLOTBUR_LOCUS16383 [CAL8332582.1]; LOTLOTBUR_LOCUS18325 [CAL8344564.1]; LOTLOTBUR_LOCUS18282 [CAL8344337.1]; LOTLOTBUR_LOCUS21511 (fragment) [CAL8363317.1]; LOTLOTBUR_LOCUS3428 (fragment) [CAL8263009.1]; LOTLOTBUR_LOCUS18467 [CAL8345376.1]; LOTLOTBUR_LOCUS9150 [CAL8293222.1]; LOTLOTBUR_LOCUS6395 [CAL8278294.1]
GT2 (8): LOTLOTBUR_LOCUS20584 [CAL8357801.1]; LOTLOTBUR_LOCUS289 [CAL8243471.1]; LOTLOTBUR_LOCUS1847 [CAL8248444.1]; LOTLOTBUR_LOCUS15969 [CAL8330625.1]; LOTLOTBUR_LOCUS10450 [CAL8299942.1]; LOTLOTBUR_LOCUS1545 [CAL8247839.1]; LOTLOTBUR_LOCUS23298 [CAL8369764.1]; LOTLOTBUR_LOCUS21508 [CAL8363302.1]
GT3 (2): LOTLOTBUR_LOCUS14838 [CAL8324067.1]; LOTLOTBUR_LOCUS5460 [CAL8273043.1]
GT4 (6): LOTLOTBUR_LOCUS8332 [CAL8289215.1]; LOTLOTBUR_LOCUS1131 [CAL8247178.1]; LOTLOTBUR_LOCUS4375 [CAL8266734.1]; LOTLOTBUR_LOCUS4442 [CAL8266997.1]; LOTLOTBUR_LOCUS18070 [CAL8343179.1]; LOTLOTBUR_LOCUS4874 [CAL8268594.1]
GT6 (6): LOTLOTBUR_LOCUS7669 (fragment) [CAL8285436.1]; LOTLOTBUR_LOCUS4947 [CAL8270645.1]; LOTLOTBUR_LOCUS5444 (fragment) [CAL8272979.1]; LOTLOTBUR_LOCUS17348 [CAL8338068.1]; LOTLOTBUR_LOCUS17493 (fragment) [CAL8338867.1]; LOTLOTBUR_LOCUS291 [CAL8243473.1]
GT7 (14): LOTLOTBUR_LOCUS22811 [CAL8368028.1]; LOTLOTBUR_LOCUS21109 [CAL8359936.1]; LOTLOTBUR_LOCUS20793 [CAL8358735.1]; LOTLOTBUR_LOCUS22037 [CAL8365105.1]; LOTLOTBUR_LOCUS3290 [CAL8262463.1]; LOTLOTBUR_LOCUS14528 [CAL8322425.1]; LOTLOTBUR_LOCUS18447 [CAL8345278.1]; LOTLOTBUR_LOCUS3306 [CAL8262529.1]; LOTLOTBUR_LOCUS2707 [CAL8257062.1]; LOTLOTBUR_LOCUS22768 [CAL8367900.1]; LOTLOTBUR_LOCUS6852 [CAL8280695.1]; LOTLOTBUR_LOCUS9094 [CAL8292997.1]; LOTLOTBUR_LOCUS1769 [CAL8248288.1]; LOTLOTBUR_LOCUS11649 [CAL8307623.1]
GT8 (9): LOTLOTBUR_LOCUS13780 [CAL8318393.1]; LOTLOTBUR_LOCUS12163 [CAL8309684.1]; LOTLOTBUR_LOCUS17742 [CAL8340174.1]; LOTLOTBUR_LOCUS9476 [CAL8294750.1]; LOTLOTBUR_LOCUS17692 [CAL8339927.1]; LOTLOTBUR_LOCUS13877 [CAL8318533.1]; LOTLOTBUR_LOCUS20973 [CAL8359293.1]; LOTLOTBUR_LOCUS8799 (fragment) [CAL8291145.1]; LOTLOTBUR_LOCUS7675 [CAL8285453.1]
GT8+GT49 (2): LOTLOTBUR_LOCUS710 [CAL8245307.1]; LOTLOTBUR_LOCUS14682 [CAL8323198.1]
GT10 (8): LOTLOTBUR_LOCUS18599 [CAL8345931.1]; LOTLOTBUR_LOCUS14295 [CAL8321172.1]; LOTLOTBUR_LOCUS14609 [CAL8322839.1]; LOTLOTBUR_LOCUS9586 [CAL8296385.1]; LOTLOTBUR_LOCUS20008 [CAL8353562.1]; LOTLOTBUR_LOCUS7655 [CAL8285394.1]; LOTLOTBUR_LOCUS13177 [CAL8315160.1]; LOTLOTBUR_LOCUS3558 [CAL8263498.1]
GT12 (3): LOTLOTBUR_LOCUS22375 [CAL8366727.1]; LOTLOTBUR_LOCUS5404 [CAL8272821.1]; LOTLOTBUR_LOCUS16826 [CAL8335678.1]
GT13 (3): LOTLOTBUR_LOCUS9800 [CAL8297184.1]; LOTLOTBUR_LOCUS11451 [CAL8306557.1]; LOTLOTBUR_LOCUS1784 [CAL8248318.1]
GT14 (7): LOTLOTBUR_LOCUS5122 [CAL8271459.1]; LOTLOTBUR_LOCUS20257 [CAL8355996.1]; LOTLOTBUR_LOCUS10299 [CAL8299308.1]; LOTLOTBUR_LOCUS18236 [CAL8344061.1]; LOTLOTBUR_LOCUS15880 [CAL8330186.1]; LOTLOTBUR_LOCUS18667 [CAL8346269.1]; LOTLOTBUR_LOCUS5965 [CAL8274866.1]
GT16 (3): LOTLOTBUR_LOCUS12554 (fragment) [CAL8311980.1]; LOTLOTBUR_LOCUS12535 [CAL8311882.1]; LOTLOTBUR_LOCUS12757 [CAL8313139.1]
GT17 (1): LOTLOTBUR_LOCUS16250 [CAL8331848.1]
GT18 (3): LOTLOTBUR_LOCUS10732 (fragment) [CAL8301956.1]; LOTLOTBUR_LOCUS16282 [CAL8332026.1]; LOTLOTBUR_LOCUS5014 [CAL8270917.1]
GT21 (1): LOTLOTBUR_LOCUS13611 [CAL8318200.1]
GT22 (4): LOTLOTBUR_LOCUS21891 [CAL8364665.1]; LOTLOTBUR_LOCUS13949 (fragment) [CAL8318676.1]; LOTLOTBUR_LOCUS62 (fragment) [CAL8243244.1]; LOTLOTBUR_LOCUS13950 (fragment) [CAL8318678.1]
GT23 (1): LOTLOTBUR_LOCUS13027 [CAL8314408.1]
GT24 (2): LOTLOTBUR_LOCUS7418 [CAL8284186.1]; LOTLOTBUR_LOCUS4759 [CAL8268134.1]
GT25 (5): LOTLOTBUR_LOCUS14313 [CAL8321263.1]; LOTLOTBUR_LOCUS5623 [CAL8273692.1]; LOTLOTBUR_LOCUS11892 [CAL8308929.1]; LOTLOTBUR_LOCUS6944 [CAL8281083.1]; LOTLOTBUR_LOCUS15997 [CAL8330758.1]
GT27 (1): LOTLOTBUR_LOCUS9878 (fragment) [CAL8297441.1]
GT27+CBM13 (21): LOTLOTBUR_LOCUS9612 [CAL8296489.1]; LOTLOTBUR_LOCUS9613 [CAL8296493.1]; LOTLOTBUR_LOCUS19681 [CAL8352001.1]; LOTLOTBUR_LOCUS15681 [CAL8329021.1]; LOTLOTBUR_LOCUS20485 [CAL8357270.1]; LOTLOTBUR_LOCUS480 [CAL8243678.1]; LOTLOTBUR_LOCUS1127 [CAL8247174.1]; LOTLOTBUR_LOCUS322 [CAL8243512.1]; LOTLOTBUR_LOCUS18688 [CAL8346373.1]; LOTLOTBUR_LOCUS9467 [CAL8294705.1]; LOTLOTBUR_LOCUS4656 [CAL8267725.1]; LOTLOTBUR_LOCUS4893 [CAL8268673.1]; LOTLOTBUR_LOCUS20175 [CAL8355524.1]; LOTLOTBUR_LOCUS4648 [CAL8267693.1]; LOTLOTBUR_LOCUS20174 [CAL8355518.1]; LOTLOTBUR_LOCUS12992 [CAL8314238.1]; LOTLOTBUR_LOCUS7365 [CAL8283918.1]; LOTLOTBUR_LOCUS22970 [CAL8368504.1]; LOTLOTBUR_LOCUS21304 [CAL8362279.1]; LOTLOTBUR_LOCUS21299 [CAL8362252.1]; LOTLOTBUR_LOCUS20176 [CAL8355530.1]
GT29 (28): LOTLOTBUR_LOCUS9672 [CAL8296727.1]; LOTLOTBUR_LOCUS6999 [CAL8281257.1]; LOTLOTBUR_LOCUS16930 [CAL8336110.1]; LOTLOTBUR_LOCUS22123 [CAL8365301.1]; LOTLOTBUR_LOCUS2620 [CAL8256440.1]; LOTLOTBUR_LOCUS9673 [CAL8296731.1]; LOTLOTBUR_LOCUS6485 [CAL8278790.1]; LOTLOTBUR_LOCUS10558 [CAL8301067.1]; LOTLOTBUR_LOCUS13627 [CAL8318232.1]; LOTLOTBUR_LOCUS5407 [CAL8272833.1]; LOTLOTBUR_LOCUS8457 [CAL8289902.1]; LOTLOTBUR_LOCUS11220 [CAL8304464.1]; LOTLOTBUR_LOCUS6486 [CAL8278795.1]; LOTLOTBUR_LOCUS20527 [CAL8357479.1]; LOTLOTBUR_LOCUS20213 [CAL8355754.1]; LOTLOTBUR_LOCUS11672 [CAL8307739.1]; LOTLOTBUR_LOCUS11219 [CAL8304459.1]; LOTLOTBUR_LOCUS13628 [CAL8318234.1]; LOTLOTBUR_LOCUS3952 [CAL8264334.1]; LOTLOTBUR_LOCUS4502 [CAL8267196.1]; LOTLOTBUR_LOCUS13654 [CAL8318267.1]; LOTLOTBUR_LOCUS13558 [CAL8318094.1]; LOTLOTBUR_LOCUS16655 [CAL8333999.1]; LOTLOTBUR_LOCUS5682 [CAL8273892.1]; LOTLOTBUR_LOCUS13798 [CAL8318411.1]; LOTLOTBUR_LOCUS16656 [CAL8334003.1]; LOTLOTBUR_LOCUS18320 [CAL8344539.1]; LOTLOTBUR_LOCUS19511 [CAL8351285.1]
GT31 (33): LOTLOTBUR_LOCUS16828 [CAL8335688.1]; LOTLOTBUR_LOCUS3834 [CAL8264194.1]; LOTLOTBUR_LOCUS12238 [CAL8309833.1]; LOTLOTBUR_LOCUS9320 [CAL8293970.1]; LOTLOTBUR_LOCUS18906 [CAL8347464.1]; LOTLOTBUR_LOCUS19816 [CAL8352674.1]; LOTLOTBUR_LOCUS15732 [CAL8329328.1]; LOTLOTBUR_LOCUS2215 [CAL8254179.1]; LOTLOTBUR_LOCUS13566 [CAL8318110.1]; LOTLOTBUR_LOCUS5543 [CAL8273366.1]; LOTLOTBUR_LOCUS23100 [CAL8368970.1]; LOTLOTBUR_LOCUS19572 [CAL8351535.1]; LOTLOTBUR_LOCUS20477 [CAL8357230.1]; LOTLOTBUR_LOCUS4896 [CAL8268683.1]; LOTLOTBUR_LOCUS6935 [CAL8281047.1]; LOTLOTBUR_LOCUS2858 [CAL8258152.1]; LOTLOTBUR_LOCUS9832 (fragment) [CAL8297276.1]; LOTLOTBUR_LOCUS16634 [CAL8333913.1]; LOTLOTBUR_LOCUS3510 [CAL8263332.1]; LOTLOTBUR_LOCUS16268 [CAL8331942.1]; LOTLOTBUR_LOCUS16624 [CAL8333872.1]; LOTLOTBUR_LOCUS448 [CAL8243645.1]; LOTLOTBUR_LOCUS8432 [CAL8289801.1]; LOTLOTBUR_LOCUS22703 [CAL8367708.1]; LOTLOTBUR_LOCUS11040 [CAL8303523.1]; LOTLOTBUR_LOCUS16072 [CAL8331062.1]; LOTLOTBUR_LOCUS17729 [CAL8340109.1]; LOTLOTBUR_LOCUS22376 [CAL8366730.1]; LOTLOTBUR_LOCUS21488 [CAL8363204.1]; LOTLOTBUR_LOCUS11599 [CAL8307373.1]; LOTLOTBUR_LOCUS3833 (fragment) [CAL8264192.1]; LOTLOTBUR_LOCUS21626 [CAL8363837.1]; LOTLOTBUR_LOCUS12202 [CAL8309761.1]
GT31+GT7 (3): LOTLOTBUR_LOCUS4475 [CAL8267115.1]; LOTLOTBUR_LOCUS9278 [CAL8293762.1]; LOTLOTBUR_LOCUS839 [CAL8246578.1]
GT33 (1): LOTLOTBUR_LOCUS6079 [CAL8275205.1]
GT35 (3): LOTLOTBUR_LOCUS22003 [CAL8365004.1]; LOTLOTBUR_LOCUS7386 [CAL8284023.1]; LOTLOTBUR_LOCUS14960 [CAL8325552.1]
GT39 (2): LOTLOTBUR_LOCUS7933 (fragment) [CAL8286356.1]; LOTLOTBUR_LOCUS18176 [CAL8343700.1]
GT41 (1): LOTLOTBUR_LOCUS3553 [CAL8263483.1]
GT43 (4): LOTLOTBUR_LOCUS2377 [CAL8255149.1]; LOTLOTBUR_LOCUS21750 [CAL8364243.1]; LOTLOTBUR_LOCUS15385 [CAL8327105.1]; LOTLOTBUR_LOCUS19518 [CAL8351312.1]
GT47+GT64 (5): LOTLOTBUR_LOCUS1963 [CAL8248676.1]; LOTLOTBUR_LOCUS13037 [CAL8314449.1]; LOTLOTBUR_LOCUS506 [CAL8243704.1]; LOTLOTBUR_LOCUS13059 [CAL8314539.1]; LOTLOTBUR_LOCUS10305 (fragment) [CAL8299333.1]
GT49 (1): LOTLOTBUR_LOCUS15030 [CAL8325829.1]
GT50 (1): LOTLOTBUR_LOCUS9160 [CAL8293262.1]
GT54+CBM94 (6): LOTLOTBUR_LOCUS22402 [CAL8366807.1]; LOTLOTBUR_LOCUS4312 [CAL8266545.1]; LOTLOTBUR_LOCUS20893 [CAL8359037.1]; LOTLOTBUR_LOCUS4002 [CAL8264384.1]; LOTLOTBUR_LOCUS3273 [CAL8262396.1]; LOTLOTBUR_LOCUS21132 [CAL8360068.1]
GT57 (2): LOTLOTBUR_LOCUS11980 [CAL8309317.1]; LOTLOTBUR_LOCUS21547 [CAL8363498.1]
GT58 (1): LOTLOTBUR_LOCUS7132 [CAL8281654.1]
GT59 (1): LOTLOTBUR_LOCUS13973 [CAL8318724.1]
GT61 (2): LOTLOTBUR_LOCUS1882 [CAL8248514.1]; LOTLOTBUR_LOCUS17381 [CAL8338236.1]
GT64 (2): LOTLOTBUR_LOCUS7168 [CAL8281790.1]; LOTLOTBUR_LOCUS10317 (fragment) [CAL8299393.1]
GT65 (1): LOTLOTBUR_LOCUS22390 [CAL8366772.1]
GT66 (4): LOTLOTBUR_LOCUS21747 [CAL8364234.1]; LOTLOTBUR_LOCUS1943 (fragment) [CAL8248636.1]; LOTLOTBUR_LOCUS1953 (fragment) [CAL8248656.1]; LOTLOTBUR_LOCUS10078 [CAL8298256.1]
GT68 (1): LOTLOTBUR_LOCUS4424 [CAL8266925.1]
GT76 (1): LOTLOTBUR_LOCUS1732 [CAL8248214.1]
GT90 (1): LOTLOTBUR_LOCUS8316 [CAL8289117.1]
GT92 (2): LOTLOTBUR_LOCUS13844 [CAL8318468.1]; LOTLOTBUR_LOCUS7438 [CAL8284285.1]
GT98 (3): LOTLOTBUR_LOCUS1535 [CAL8247819.1]; LOTLOTBUR_LOCUS10201 [CAL8298834.1]; LOTLOTBUR_LOCUS880 [CAL8246701.1]
GT105 (5): LOTLOTBUR_LOCUS20155 [CAL8355402.1]; LOTLOTBUR_LOCUS20885 [CAL8359015.1]; LOTLOTBUR_LOCUS14850 (fragment) [CAL8324128.1]; LOTLOTBUR_LOCUS13804 [CAL8318417.1]; LOTLOTBUR_LOCUS4571 [CAL8267404.1]
GT109 (1): LOTLOTBUR_LOCUS16765 [CAL8334410.1]
GT110 (1): LOTLOTBUR_LOCUS20638 [CAL8358102.1]
GT117 (1): LOTLOTBUR_LOCUS8009 [CAL8286647.1]
GTnc (6): LOTLOTBUR_LOCUS17266 [CAL8337657.1]; LOTLOTBUR_LOCUS20493 [CAL8357312.1]; LOTLOTBUR_LOCUS22990 [CAL8368564.1]; LOTLOTBUR_LOCUS4635 [CAL8267642.1]; LOTLOTBUR_LOCUS8929 [CAL8292338.1]; LOTLOTBUR_LOCUS15324 [CAL8326925.1]
PLnc (2): LOTLOTBUR_LOCUS12492 [CAL8311667.1]; LOTLOTBUR_LOCUS9302 [CAL8293882.1]
CE9 (1): LOTLOTBUR_LOCUS6070 (fragment) [CAL8275179.1]
CE20 (1): LOTLOTBUR_LOCUS19520 (fragment) [CAL8351320.1]
AA3 (1): LOTLOTBUR_LOCUS23012 [CAL8368630.1]
CBM20 (2): LOTLOTBUR_LOCUS13070 [CAL8314582.1]; LOTLOTBUR_LOCUS13520 [CAL8317995.1]
CBM21 (9): LOTLOTBUR_LOCUS17046 [CAL8336628.1]; LOTLOTBUR_LOCUS11128 [CAL8303969.1]; LOTLOTBUR_LOCUS14554 [CAL8322559.1]; LOTLOTBUR_LOCUS23213 [CAL8369424.1]; LOTLOTBUR_LOCUS13512 [CAL8317971.1]; LOTLOTBUR_LOCUS3033 [CAL8258974.1]; LOTLOTBUR_LOCUS9498 [CAL8294857.1]; LOTLOTBUR_LOCUS254 [CAL8243436.1]; LOTLOTBUR_LOCUS22563 [CAL8367290.1]
CBM47+CBMnc+CBMnc (1): LOTLOTBUR_LOCUS15128 [CAL8326294.1]
CBM48 (3): LOTLOTBUR_LOCUS13514 [CAL8317977.1]; LOTLOTBUR_LOCUS18116 [CAL8343363.1]; LOTLOTBUR_LOCUS7114 [CAL8281600.1]
CBM48+GH13 (1): LOTLOTBUR_LOCUS19611 [CAL8351693.1]
CBM50 (2): LOTLOTBUR_LOCUS1522 [CAL8247793.1]; LOTLOTBUR_LOCUS354 [CAL8243551.1]
CBM57 (1): LOTLOTBUR_LOCUS18108 [CAL8343331.1]
CBM92+CBM92+CBM92+CBM92 (1): LOTLOTBUR_LOCUS6007 [CAL8274990.1]